Organism: Aequorivita sublithincola DSM 14238. Proteins placed by automatic annotation (unreviewed entries).

Member: phosphatidylglycerol--prolipoprotein diacylglyceryl transferase (EC 2.5.1.145). Genes: lgt (Aeqsu_0578, I3YSX0)
  L-cysteinyl-[prolipoprotein] + a 1,2-diacyl-sn-glycero-3-phospho-(1'-sn-glycerol) = an S-1,2-diacyl-sn-glyceryl-L-cysteinyl-[prolipoprotein] + sn-glycerol 1-phosphate + H(+) [RHEA:56712]

Pathway: lipoprotein biosynthesis (diacylglyceryl transfer) (protein modification) in Aequorivita sublithincola DSM 14238.
